# O-Antigen nucleotide sugar biosynthesis - Bisgaardia hudsonensis
KEGG pathway bhud00541
Organism: Bisgaardia hudsonensis (Prokaryotes > Bacteria > other Gammaproteobacteria > Bisgaardia)
The steps and any description are KEGG's general ones. This genome's genes are matched to them by orthology.
Class: Metabolism > Glycan biosynthesis and metabolism

ADP-LDmanHep biosynthesis, sedoheptulose-7P => ADP-LDmanHep (module M00064, complete in this genome):
1. Sedoheptulose 7-phosphate <=> D-glycero-beta-D-manno-Heptose 7-phosphate (R05645, EC 5.3.1.28). Catalysed by D-sedoheptulose 7-phosphate isomerase: A6A11_07925.
2. D-glycero-beta-D-manno-Heptose 7-phosphate => D-glycero-beta-D-manno-Heptose 1,7-bisphosphate. ATP + D-glycero-beta-D-manno-Heptose 7-phosphate <=> ADP + D-glycero-beta-D-manno-Heptose 1,7-bisphosphate (R05646, EC 2.7.1.167). Catalysed by D-beta-D-heptose 7-phosphate kinase / D-beta-D-heptose 1-phosphate adenosyltransferase: A6A11_04975.
3. D-glycero-beta-D-manno-Heptose 1,7-bisphosphate => D-glycero-beta-D-manno-Heptose 1-phosphate. D-glycero-beta-D-manno-Heptose 1,7-bisphosphate + H2O <=> D-glycero-beta-D-manno-Heptose 1-phosphate + Orthophosphate (R05647, EC 3.1.3.82). Catalysed by D-glycero-D-manno-heptose 1,7-bisphosphate phosphatase: A6A11_01405.
4. D-glycero-beta-D-manno-Heptose 1-phosphate => ADP-D-glycero-beta-D-manno-heptose. ATP + D-glycero-beta-D-manno-Heptose 1-phosphate <=> Diphosphate + ADP-D-glycero-beta-D-manno-heptose (R05644, EC 2.7.7.70). Catalysed by D-beta-D-heptose 7-phosphate kinase / D-beta-D-heptose 1-phosphate adenosyltransferase: A6A11_04975.
5. ADP-D-glycero-beta-D-manno-heptose <=> ADP-L-glycero-beta-D-manno-heptose (R05176, EC 5.1.3.20). Catalysed by ADP-L-glycero-D-manno-heptose 6-epimerase: A6A11_00485.

CMP-KDO biosynthesis, ribulose-5P => CMP-KDO (module M00063, complete in this genome):
1. D-Ribulose 5-phosphate <=> D-Arabinose 5-phosphate. D-Arabinose 5-phosphate <=> D-Ribulose 5-phosphate (R01530, EC 5.3.1.13). Catalysed by arabinose-5-phosphate isomerase: A6A11_05645.
2. D-Arabinose 5-phosphate => 3-Deoxy-D-manno-octulosonate 8-phosphate. 3-Deoxy-D-manno-octulosonate 8-phosphate + Orthophosphate <=> Phosphoenolpyruvate + D-Arabinose 5-phosphate + H2O (R03254, EC 2.5.1.55). Catalysed by 2-dehydro-3-deoxyphosphooctonate aldolase (KDO 8-P synthase): A6A11_06265.
3. 3-Deoxy-D-manno-octulosonate 8-phosphate => 3-Deoxy-D-manno-octulosonate. 3-Deoxy-D-manno-octulosonate 8-phosphate + H2O <=> 3-Deoxy-D-manno-octulosonate + Orthophosphate (R03350, EC 3.1.3.45). Catalysed by 3-deoxy-D-manno-octulosonate 8-phosphate phosphatase (KDO 8-P phosphatase): A6A11_05650.
4. 3-Deoxy-D-manno-octulosonate => CMP-3-deoxy-D-manno-octulosonate. CTP + 3-Deoxy-D-manno-octulosonate <=> Diphosphate + CMP-3-deoxy-D-manno-octulosonate (R03351, EC 2.7.7.38). Catalysed by 3-deoxy-manno-octulosonate cytidylyltransferase (CMP-KDO synthetase): A6A11_06730.

GDP-DDmanHep biosynthesis, sedoheptulose-7P => GDP-DDmanHep (module M01028, partly present):
1. Sedoheptulose 7-phosphate <=> D-glycero-alpha-D-manno-Heptose 7-phosphate (R09769, EC 5.3.1.28). Catalysed by D-sedoheptulose 7-phosphate isomerase: A6A11_07925.
2. D-glycero-alpha-D-manno-Heptose 7-phosphate => D-glycero-alpha-D-manno-Heptose 1,7-bisphosphate. Reaction R09770. No gene is listed for this step.
3. D-glycero-alpha-D-manno-Heptose 1,7-bisphosphate => D-glycero-alpha-D-manno-Heptose 1-phosphate. D-glycero-alpha-D-manno-Heptose 1,7-bisphosphate + H2O <=> D-glycero-alpha-D-manno-Heptose 1-phosphate + Orthophosphate (R09771, EC 3.1.3.83). Catalysed by D-glycero-D-manno-heptose 1,7-bisphosphate phosphatase: A6A11_01405.
4. D-glycero-alpha-D-manno-Heptose 1-phosphate => GDP-D-glycero-alpha-D-manno-heptose. Reaction R09772. No gene is listed for this step.

Further reactions:
- N-Acetyl-D-mannosamine => N-Acetyl-D-mannosamine 6-phosphate. ATP + N-Acetyl-D-mannosamine <=> ADP + N-Acetyl-D-mannosamine 6-phosphate (R02705, EC 2.7.1.60). Catalysed by N-acylmannosamine kinase: A6A11_08685.
- N-Acetylneuraminate <=> CMP-N-acetylneuraminate. CTP + N-Acetylneuraminate <=> Diphosphate + CMP-N-acetylneuraminate (R01117, EC 2.7.7.43). Catalysed by N-acylneuraminate cytidylyltransferase: A6A11_03425.
- dTDP-glucose => dTDP-4-oxo-6-deoxy-D-glucose. dTDP-glucose <=> dTDP-4-oxo-6-deoxy-D-glucose + H2O (R06513, EC 4.2.1.46). Catalysed by dTDP-glucose 4,6-dehydratase: A6A11_02355.
- N-Glycoloyl-neuraminate <=> CMP-N-glycoloylneuraminate. CTP + N-Glycoloyl-neuraminate <=> Diphosphate + CMP-N-glycoloylneuraminate (R04215, EC 2.7.7.43). Catalysed by N-acylneuraminate cytidylyltransferase: A6A11_03425.
- N-Acetylneuraminate => N-Acetyl-D-mannosamine. N-Acetylneuraminate <=> N-Acetyl-D-mannosamine + Pyruvate (R01811, EC 4.1.3.3). Catalysed by N-acetylneuraminate lyase: A6A11_08700.
- D-Glucose 1-phosphate <=> UDP-glucose. UTP + D-Glucose 1-phosphate <=> Diphosphate + UDP-glucose (R00289, EC 2.7.7.9). Catalysed by UTP--glucose-1-phosphate uridylyltransferase: A6A11_09540.
- N-Acetyl-alpha-D-glucosamine 1-phosphate => UDP-N-acetyl-alpha-D-glucosamine. UTP + N-Acetyl-alpha-D-glucosamine 1-phosphate <=> Diphosphate + UDP-N-acetyl-alpha-D-glucosamine (R00416, EC 2.7.7.23). Catalysed by bifunctional UDP-N-acetylglucosamine pyrophosphorylase / glucosamine-1-phosphate N-acetyltransferase: A6A11_00430.

Modules complete in this genome:
- CMP-KDO biosynthesis, ribulose-5P => CMP-KDO (M00063)
- ADP-LDmanHep biosynthesis, sedoheptulose-7P => ADP-LDmanHep (M00064)
